Rheumatoid arthritis - Orcinus orca (killer whale)
KEGG pathway oor05323
Organism: Orcinus orca (killer whale) (Eukaryotes > Animals > Mammals > Artiodactyla)
Projected from a reference pathway through KEGG orthologs, so not all of it need apply to this organism.
Class: Human Diseases > Immune disease

Rheumatoid arthritis (RA) is a chronic autoimmune joint disease where persistent inflammation affects bone remodeling leading to progressive bone destruction. In RA, abnormal activation of the immune system elevates pro-inflammatory cytokines and chemokines levels, which can promote synovial angiogenesis and leukocyte infiltration. The synovium forms a hyperplastic pannus with infiltrated macrophage-like and fibroblast-like synoviocytes and invades joints by secreting proteinases and inducing osteoclast differentiation.

Interactions and regulation (reference wiring, genes placed by orthology)
* CD80/CD86 activates CD28 and CTLA4.
* VEGFA activates FLT1.
* ANGPT1 binds TEK.
* ITGAL/ITGB2 binds ICAM1.
* TLR2/TLR4 indirectly activates JUN/FOS.
* TNFSF11 activates TNFRSF11A.

Genes
* CD80 (101280678): T-lymphocyte activation antigen CD80 isoform X1 [K05412]
* CD86 (101289099): T-lymphocyte activation antigen CD86 isoform X5 [K05413]
* CD28 (101273814): T-cell-specific surface glycoprotein CD28 [K06470]
* CTLA4 (101273418): cytotoxic T-lymphocyte protein 4 isoform X1 [K06538]
* 101275987: MHC class II antigen [K06752]
* 101287624: MHC class II antigen [K06752]
* 101287882: MHC class II antigen [K06752]
* 101277081: MHC class II antigen [K06752]
* 101276823: MHC class II antigen [K06752]
* 101288385: MHC class II antigen [K06752]
* 101289225: MHC class II antigen [K06752]
* ITGAL (101278885): integrin alpha-L isoform X1 [K05718]
* ITGB2 (101285903): integrin beta-2 isoform X3 [K06464]
* ICAM1 (101276958): intercellular adhesion molecule 1 [K06490]
* IL15 (101285823): interleukin-15 isoform X2 [K05433]
* TNFSF13 (105747709): tumor necrosis factor ligand superfamily member 13 isoform X3 [K05475]
* TNFSF13B (101280750): tumor necrosis factor ligand superfamily member 13B [K05476]
* LTB (101269617): lymphotoxin-beta isoform X4 [K03157]
* TNF (101269870): tumor necrosis factor [K03156]
* IL1A (101272616): interleukin-1 alpha isoform X1 [K04383]
* IL1B (101284892): interleukin-1 beta isoform X2 [K04519]
* IL6 (101281783): LOW QUALITY PROTEIN: interleukin-6 [K05405]
* IL11 (101273916): interleukin-11 [K05417]
* IL18 (101271274): interleukin-18 isoform X1 [K05482]
* TLR2 (101276053): toll-like receptor 2 [K10159]
* TLR4 (101282217): toll-like receptor 4 isoform X1 [K10160]
* JUN (101288913): transcription factor Jun [K04448]
* FOS (101286650): protein c-Fos [K04379]
* TGFB1 (101286197): transforming growth factor beta-1 proprotein isoform X2 [K13375]
* TGFB2 (101276254): transforming growth factor beta-2 proprotein isoform X1 [K13376]
* TGFB3 (101289027): transforming growth factor beta-3 proprotein [K13377]
* IL23A (101281838): interleukin-23 subunit alpha [K05426]
* IL17A (101272667): interleukin-17A [K05489]
* PTH (101273041): parathyroid hormone isoform X1 [K05261]
* CSF1 (101278934): macrophage colony-stimulating factor 1 isoform X1 [K05453]
* TNFSF11 (101284929): tumor necrosis factor ligand superfamily member 11 [K05473]
* TNFRSF11A (101270027): tumor necrosis factor receptor superfamily member 11A isoform X1 [K05147]
* ATP6V1A (101271026): V-type proton ATPase catalytic subunit A [K02145; EC 7.1.2.2]
* ATP6V1B2 (101285856): V-type proton ATPase subunit B, brain isoform [K02147]
* ATP6V1B1 (101282169): V-type proton ATPase subunit B, kidney isoform [K02147]
* ATP6V1C1 (101271528): V-type proton ATPase subunit C 1 [K02148]
* ATP6V1C2 (101290394): V-type proton ATPase subunit C 2 isoform X1 [K02148]
* ATP6V1D (101281033): V-type proton ATPase subunit D isoform X1 [K02149]
* ATP6V1E1 (101275163): V-type proton ATPase subunit E 1 [K02150]
* ATP6V1E2 (101275901): V-type proton ATPase subunit E 2 [K02150]
* ATP6V1F (101277349): V-type proton ATPase subunit F [K02151]
* ATP6V1G2 (101270771): V-type proton ATPase subunit G 2 isoform X1 [K02152]
* ATP6V1G1 (101285773): V-type proton ATPase subunit G 1 [K02152]
* ATP6V1G3 (101278879): V-type proton ATPase subunit G 3 [K02152]
* ATP6V0E2 (101283553): V-type proton ATPase subunit e 2 [K02153]
* ATP6V0E1 (101278814): V-type proton ATPase subunit e 1 [K02153]
* 117196683: V-type H+-transporting ATPase subunit e [K02153]
* 117198865: V-type H+-transporting ATPase subunit e [K02153]
* 117201271: V-type H+-transporting ATPase subunit e [K02153]
* 117203712: V-type H+-transporting ATPase subunit e [K02153]
* ATP6V0A4 (101282573): V-type proton ATPase 116 kDa subunit a 4 [K02154]
* ATP6V0A1 (101282363): V-type proton ATPase 116 kDa subunit a 1 isoform X2 [K02154]
* TCIRG1 (101271452): V-type proton ATPase 116 kDa subunit a 3 isoform X2 [K02154]
* ATP6V0A2 (101289177): V-type proton ATPase 116 kDa subunit a 2 isoform X2 [K02154]
* ATP6V0D2 (101288490): V-type proton ATPase subunit d 2 isoform X1 [K02146]
* ATP6V0D1 (101289188): V-type proton ATPase subunit d 1 isoform X1 [K02146]
* ATP6V1H (101283671): V-type proton ATPase subunit H isoform X1 [K02144]
* ATP6AP1 (101274418): V-type proton ATPase subunit S1 [K03662]
* ATP6V0C (101271760): V-type proton ATPase 16 kDa proteolipid subunit c isoform X1 [K02155]
* ATP6V0B (101286170): V-type proton ATPase 21 kDa proteolipid subunit c'' [K03661]
* CTSK (101270188): cathepsin K isoform X3 [K01371; EC 3.4.22.38]
* ACP5 (101289976): tartrate-resistant acid phosphatase type 5 [K14379; EC 3.1.3.2]
* MMP1 (101270980): interstitial collagenase [K01388; EC 3.4.24.7]
* 101270746: stromelysin-1 isoform X1 [K01394; EC 3.4.24.17]
* CTSL (101285992): procathepsin L isoform X1 [K01365; EC 3.4.22.15]
* CTSV (101289364): cathepsin L2 [K01365; EC 3.4.22.15]
* CSF2 (101286998): granulocyte-macrophage colony-stimulating factor [K05427]
* 101273776: C-C motif chemokine 5 isoform X2 [K12499]
* 101289706: C-C motif chemokine 2 [K14624]
* 101274027: C-C motif chemokine 3-like [K05408]
* 101283498: C-C motif chemokine 3-like [K05408]
* 101283229: C-C motif chemokine 3-like [K05408]
* CCL20 (101289519): C-C motif chemokine 20 isoform X1 [K14625]
* 101285495: growth-regulated alpha protein-like isoform X1 [K05505]
* 101277391: growth-regulated alpha protein-like [K05505]
* 101285237: growth-regulated protein homolog beta-like [K05505]
* 101277882: C-X-C motif chemokine 6 [K05506]
* CXCL8 (101278129): interleukin-8 [K10030]
* CXCL12 (101282620): stromal cell-derived factor 1 isoform X1 [K10031]
* VEGFA (101279969): vascular endothelial growth factor A isoform X3 [K05448]
* FLT1 (101277470): vascular endothelial growth factor receptor 1 isoform X1 [K05096; EC 2.7.10.1]
* ANGPT1 (101278123): angiopoietin-1 isoform X1 [K05465]
* TEK (101280154): angiopoietin-1 receptor isoform X1 [K05121; EC 2.7.10.1]
* IFNG (101282933): interferon gamma [K04687]

Compounds on the reference map, across all species
H+; Prostaglandin E2; Vitamin D3

Related pathways
* VEGF signaling pathway; Osteoclast differentiation; Toll-like receptor signaling pathway; Th17 cell differentiation; T cell receptor signaling pathway; Leukocyte transendothelial migration
